Cysteine biosynthesis in Melittangium boletus DSM 14713

Genome GCF_002305855.1 (Myxococcota); 7 of 8 orthologous groups present.

- CysN, Sulfate adenylyltransferase large subunit (COG2895; EC 2.7.7.4): MEBOL_RS00145 (WP_095975515.1, 552 aa)
  sulfate + ATP + H(+) = adenosine 5'-phosphosulfate + diphosphate
- CysC, Adenylylsulfate kinase (COG0529; EC 2.7.1.25): MEBOL_RS32375 (WP_095981056.1, 264 aa)
  adenosine 5'-phosphosulfate + ATP = 3'-phosphoadenylyl sulfate + ADP + H(+)
- CysH, Phosphoadenylyl sulfate (PAPS) reductase (COG0175; EC 1.8.4.8): MEBOL_RS00150 (WP_095975516.1, 307 aa), MEBOL_RS00165 (WP_095975519.1, 246 aa)
  [thioredoxin]-disulfide + sulfite + adenosine 3',5'-bisphosphate + 2 H(+) = [thioredoxin]-dithiol + 3'-phosphoadenylyl sulfate
- CysJ, Sulfite reductase alpha subunit (flavoprotein) (COG0369; EC 1.8.1.2): MEBOL_RS00140 (WP_095975514.1, 601 aa), MEBOL_RS12700 (WP_245919707.1, 1074 aa)
  hydrogen sulfide + 3 NADP(+) + 3 H2O = sulfite + 3 NADPH + 4 H(+)
- CysI, Sulfite reductase beta subunit (hemoprotein) (COG0155; EC 1.8.1.2): MEBOL_RS00135 (WP_095975513.1, 559 aa)
  hydrogen sulfide + 3 NADP(+) + 3 H2O = sulfite + 3 NADPH + 4 H(+)
- CysE, Serine acetyltransferase (COG1045; EC 2.3.1.30): MEBOL_RS04715 (WP_095976287.1, 281 aa), MEBOL_RS17625 (WP_095978531.1, 533 aa), MEBOL_RS39160 (WP_095982192.1, 176 aa)
  L-serine + acetyl-CoA = O-acetyl-L-serine + CoA
- CysK, Cysteine synthase (COG0031; EC 2.5.1.47): MEBOL_RS03315 (WP_095976044.1, 458 aa), MEBOL_RS04720 (WP_095976288.1, 306 aa), MEBOL_RS06065 (WP_095976515.1, 455 aa), MEBOL_RS18440 (WP_095978673.1, 354 aa), MEBOL_RS39375 (WP_245919267.1, 359 aa)
  O-acetyl-L-serine + hydrogen sulfide = L-cysteine + acetate
Not found in this genome: MET3 (COG2046)
